Organism: Halorubrum halodurans. Proteins placed by automatic annotation (unreviewed entries).

Sub-pathway: L-homocysteine from S-adenosyl-L-homocysteine
Step 1 of 1: adenosylhomocysteinase (EC 3.13.2.1). Genes: ahcY (DJ70_06290, A0A256IM05)
  S-adenosyl-L-homocysteine + H2O = L-homocysteine + adenosine [RHEA:21708]

Pathway: L-homocysteine biosynthesis (amino-acid biosynthesis) in Halorubrum halodurans.
